A KEGG organism pathway
Organism: Podarcis raffonei (Aeolian wall lizard) (Eukaryotes > Animals > Reptiles > Squamata)
Genes are placed on KEGG's reference pathway by orthology. The organism may not use every step.

## Reaction sequence 1
1) Tetrahydrofolate <=> 5,10-Methylenetetrahydrofolate. 5,10-Methylenetetrahydrofolate + Glycine + H2O <=> Tetrahydrofolate + L-Serine (R00945, EC 2.1.2.1). Catalysed by glycine hydroxymethyltransferase: SHMT1 (128401321), SHMT2 (128404673).
2) 5,10-Methylenetetrahydrofolate <=> 5,10-Methenyltetrahydrofolate. 5,10-Methylenetetrahydrofolate + NADP+ <=> 5,10-Methenyltetrahydrofolate + NADPH (R01220, EC 1.5.1.5). Catalysed by methylenetetrahydrofolate dehydrogenase (NADP+) / methenyltetrahydrofolate cyclohydrolase / formyltetrahydrofolate synthetase: MTHFD1 (128421661). Alternatively: 5,10-Methylenetetrahydrofolate + NAD+ <=> 5,10-Methenyltetrahydrofolate + NADH (R01218, EC 1.5.1.15). Catalysed by methylenetetrahydrofolate dehydrogenase(NAD+) / 5,10-methenyltetrahydrofolate cyclohydrolase: MTHFD2L (128399934), MTHFD2 (128420066).
3) 5,10-Methenyltetrahydrofolate <=> 10-Formyltetrahydrofolate. 5,10-Methenyltetrahydrofolate + H2O <=> 10-Formyltetrahydrofolate + H+ (R01655, EC 3.5.4.9). Catalysed by methylenetetrahydrofolate dehydrogenase (NADP+) / methenyltetrahydrofolate cyclohydrolase / formyltetrahydrofolate synthetase: MTHFD1; methylenetetrahydrofolate dehydrogenase(NAD+) / 5,10-methenyltetrahydrofolate cyclohydrolase: MTHFD2L, MTHFD2.
4) 10-Formyltetrahydrofolate <=> Tetrahydrofolate. Tetrahydrofolate + Formate + ATP <=> ADP + Orthophosphate + 10-Formyltetrahydrofolate (R00943, EC 6.3.4.3). Catalysed by methylenetetrahydrofolate dehydrogenase (NADP+) / methenyltetrahydrofolate cyclohydrolase / formyltetrahydrofolate synthetase: MTHFD1; monofunctional C1-tetrahydrofolate synthase, mitochondrial: MTHFD1L (128410655).

## Reaction sequence 2
1) L-Methionine => S-Adenosyl-L-methionine. Orthophosphate + Diphosphate + S-Adenosyl-L-methionine <=> ATP + L-Methionine + H2O (R00177, EC 2.5.1.6). Catalysed by S-adenosylmethionine synthetase: 128405165, MAT2B (128407734), MAT1A (128413790), 128420126.
2) S-Adenosyl-L-methionine => S-Adenosyl-L-homocysteine. S-Adenosyl-L-methionine + DNA cytosine <=> S-Adenosyl-L-homocysteine + 5-Methylcytosine in DNA (R04858, EC 2.1.1.37). Catalysed by DNA (cytosine-5)-methyltransferase 1: DNMT1 (128405419); DNA (cytosine-5)-methyltransferase 3: DNMT3A (128411500).
3) S-Adenosyl-L-homocysteine => L-Homocysteine. S-Adenosyl-L-homocysteine + H2O <=> Adenosine + L-Homocysteine (R00192, EC 3.13.2.1). Catalysed by adenosylhomocysteinase: AHCYL1 (128415941), AHCY (128416331), AHCYL2 (128421666).
4) L-Serine + L-Homocysteine => L-Cystathionine. L-Serine + L-Homocysteine <=> L-Cystathionine + H2O (R01290, EC 4.2.1.22). Catalysed by cystathionine beta-synthase: 128413057, 128413058.

## Reaction sequence 3
1) Choline => Betaine aldehyde. Choline + Acceptor <=> Betaine aldehyde + Reduced acceptor (R01025, EC 1.1.99.1). Catalysed by choline dehydrogenase: CHDH (128408308).
2) Betaine aldehyde => Betaine. Betaine aldehyde + NAD+ + H2O <=> Betaine + NADH + 2 H+ (R02565, EC 1.2.1.8). Catalysed by aldehyde dehydrogenase family 7 member A1: ALDH7A1 (128423011). Alternatively: Betaine aldehyde + NADP+ + H2O <=> Betaine + NADPH + 2 H+ (R02566, EC 1.2.1.8). Catalysed by aldehyde dehydrogenase family 7 member A1: ALDH7A1.

## Reaction sequence 4
1) Betaine => N,N-Dimethylglycine. Betaine + L-Homocysteine <=> N,N-Dimethylglycine + L-Methionine (R02821, EC 2.1.1.5). Catalysed by betaine-homocysteine S-methyltransferase: 128423192.
2) N,N-Dimethylglycine => Sarcosine. N,N-Dimethylglycine + Tetrahydrofolate + Electron-transferring flavoprotein <=> Sarcosine + 5,10-Methylenetetrahydrofolate + Reduced electron-transferring flavoprotein (R01565, EC 1.5.8.4). Catalysed by dimethylglycine dehydrogenase: DMGDH (128423191).
3) Sarcosine => Glycine. Sarcosine + Tetrahydrofolate + Electron-transferring flavoprotein <=> Glycine + 5,10-Methylenetetrahydrofolate + Reduced electron-transferring flavoprotein (R00611, EC 1.5.8.3). Catalysed by sarcosine dehydrogenase: SARDH (128406238).

## Further reactions
- L-Cystathionine => L-Cysteine. L-Cystathionine + H2O <=> L-Cysteine + Ammonia + 2-Oxobutanoate (R01001, EC 4.4.1.1). Catalysed by cystathionine gamma-lyase: CTH (128415613).
- 5-Methyltetrahydrofolate <=> Tetrahydrofolate. 5-Methyltetrahydrofolate + L-Homocysteine <=> Tetrahydrofolate + L-Methionine (R00946, EC 2.1.1.13). Catalysed by 5-methyltetrahydrofolate--homocysteine methyltransferase: MTR (128410849).
- Tetrahydrofolate <=> 5,10-Methylenetetrahydrofolate. [Protein]-S8-aminomethyldihydrolipoyllysine + Tetrahydrofolate <=> Dihydrolipoylprotein + 5,10-Methylenetetrahydrofolate + Ammonia (R04125, EC 2.1.2.10). Catalysed by glycine cleavage system T protein (aminomethyltransferase): AMT (128408111).
- 5,10-Methylenetetrahydrofolate => 5-Methyltetrahydrofolate. 5-Methyltetrahydrofolate + NADP+ <=> 5,10-Methylenetetrahydrofolate + NADPH + H+ (R01224, EC 1.5.1.53). Catalysed by methylenetetrahydrofolate reductase (NADPH): MTHFR (128419874).
- 5,10-Methylenetetrahydrofolate <=> Dihydrofolate. dUMP + 5,10-Methylenetetrahydrofolate <=> Dihydrofolate + dTMP (R02101, EC 2.1.1.45). Catalysed by thymidylate synthase: TYMS (128417574).
- Dihydrofolate <=> Tetrahydrofolate. Tetrahydrofolate + NAD+ <=> Dihydrofolate + NADH + H+ (R00936, EC 1.5.1.3). Catalysed by dihydrofolate reductase: 128423129.
- Dihydrofolate <=> Tetrahydrofolate. Tetrahydrofolate + NADP+ <=> Dihydrofolate + NADPH + H+ (R00939, EC 1.5.1.3). Catalysed by dihydrofolate reductase: 128423129.
- 5,10-Methenyltetrahydrofolate => Folinic acid. Folinic acid <=> 5,10-Methenyltetrahydrofolate + H2O (R02300, EC 2.1.2.10). Catalysed by glycine cleavage system T protein (aminomethyltransferase): AMT.
- Folinic acid => 5,10-Methenyltetrahydrofolate. ATP + Folinic acid + H+ <=> ADP + Orthophosphate + 5,10-Methenyltetrahydrofolate (R02301, EC 6.3.3.2). Catalysed by 5-formyltetrahydrofolate cyclo-ligase: MTHFS (128401710).
- 5,10-Methenyltetrahydrofolate <=> 5-Formiminotetrahydrofolate. 5-Formiminotetrahydrofolate + H+ <=> 5,10-Methenyltetrahydrofolate + Ammonia (R02302, EC 4.3.1.4). Catalysed by glutamate formiminotransferase / formiminotetrahydrofolate cyclodeaminase: FTCD (128400317).
- 5-Formiminotetrahydrofolate <=> Tetrahydrofolate. 5-Formiminotetrahydrofolate + L-Glutamate <=> Tetrahydrofolate + N-Formimino-L-glutamate (R02287, EC 2.1.2.5). Catalysed by glutamate formiminotransferase / formiminotetrahydrofolate cyclodeaminase: FTCD.
- 5,10-Methenyltetrahydrofolate => Tetrahydrofolate. 5'-Phosphoribosylglycinamide + 5,10-Methenyltetrahydrofolate + H2O <=> 5'-Phosphoribosyl-N-formylglycinamide + Tetrahydrofolate (R04326, EC 2.1.2.2). Catalysed by phosphoribosylamine--glycine ligase / phosphoribosylglycinamide formyltransferase / phosphoribosylformylglycinamidine cyclo-ligase: 128412988, 128412989.
- Folinic acid => Tetrahydrofolate. Folinic acid + L-Glutamate <=> Tetrahydrofolate + N-Formyl-L-glutamate (R03189, EC 2.1.2.5). Catalysed by glutamate formiminotransferase / formiminotetrahydrofolate cyclodeaminase: FTCD.
- 10-Formyltetrahydrofolate => Tetrahydrofolate. 10-Formyltetrahydrofolate + NADP+ + H2O <=> Tetrahydrofolate + CO2 + NADPH + H+ (R00941, EC 1.5.1.6). Catalysed by formyltetrahydrofolate dehydrogenase: ALDH1L2 (128422389).
- 10-Formyltetrahydrofolate <=> Tetrahydrofolate. 10-Formyltetrahydrofolate + 5'-Phosphoribosylglycinamide <=> Tetrahydrofolate + 5'-Phosphoribosyl-N-formylglycinamide (R04325, EC 2.1.2.2). Catalysed by phosphoribosylamine--glycine ligase / phosphoribosylglycinamide formyltransferase / phosphoribosylformylglycinamidine cyclo-ligase: 128412988, 128412989.
- 10-Formyltetrahydrofolate <=> Tetrahydrofolate. 10-Formyltetrahydrofolate + 1-(5'-Phosphoribosyl)-5-amino-4-imidazolecarboxamide <=> Tetrahydrofolate + 1-(5'-Phosphoribosyl)-5-formamido-4-imidazolecarboxamide (R04560, EC 2.1.2.3). Catalysed by phosphoribosylaminoimidazolecarboxamide formyltransferase / IMP cyclohydrolase: ATIC (128401421).
- Glycine + S-Adenosyl-L-methionine => Sarcosine + S-Adenosyl-L-homocysteine. S-Adenosyl-L-methionine + Glycine <=> S-Adenosyl-L-homocysteine + Sarcosine (R00367, EC 2.1.1.20). Catalysed by glycine N-methyltransferase: GNMT (128411262).
- Folate => Tetrahydrofolate. Tetrahydrofolate + 2 NAD+ <=> Folate + 2 NADH + 2 H+ (R00937, EC 1.5.1.3). Catalysed by dihydrofolate reductase: 128423129.
- Folate => Tetrahydrofolate. Tetrahydrofolate + 2 NADP+ <=> Folate + 2 NADPH + 2 H+ (R00940, EC 1.5.1.3). Catalysed by dihydrofolate reductase: 128423129.
- Folate <=> Dihydrofolate. Dihydrofolate + NAD+ <=> Folate + NADH + H+ (R02235, EC 1.5.1.3). Catalysed by dihydrofolate reductase: 128423129.
- Folate <=> Dihydrofolate. Dihydrofolate + NADP+ <=> Folate + NADPH + H+ (R02236, EC 1.5.1.3). Catalysed by dihydrofolate reductase: 128423129.

## Other genes on the map
- GLDC (128405372): glycine cleavage system P protein (glycine dehydrogenase) [K00281; EC 1.4.4.2]
- DLD (128422301): dihydrolipoyl dehydrogenase, mitochondrial [K00382; EC 1.8.1.4]
- GCSH (128419161): glycine cleavage system H protein [K02437]

The pathway described above: One carbon pool by folate - Podarcis raffonei (Aeolian wall lizard)
KEGG pathway praf00670
Class: Metabolism > Metabolism of cofactors and vitamins

## Modules complete in this genome
- Methionine degradation (M00035)
- C1-unit interconversion, eukaryotes (M00141)
- Cysteine biosynthesis, homocysteine + serine => cysteine (M00338)
- Betaine biosynthesis, choline => betaine (M00555)
- Glycine cleavage system (M00621)
- Betaine metabolism, animals, betaine => glycine (M00974)
